Organism: Azospirillum humicireducens. Proteins placed by automatic annotation (unreviewed entries).

Sub-pathway: isocitrate from oxaloacetate
Step 1 of 2: citrate synthase (unknown stereospecificity) (EC 2.3.3.16); citrate (Si)-synthase (EC 2.3.3.1). Genes: gltA (A6A40_04610, A0A160JFB7), gltA (A6A40_13645, A0A160JIS2)
  oxaloacetate + acetyl-CoA + H2O = citrate + CoA + H(+) [RHEA:16845]
Step 2 of 2: aconitate hydratase (EC 4.2.1.3); 2-methylisocitrate dehydratase (EC 4.2.1.99). Genes: acnA (A6A40_10060, A0A160JGX1), acnB (A6A40_30285, A0A2R4VXP6)
  citrate = D-threo-isocitrate [RHEA:10336]
  (2S,3R)-3-hydroxybutane-1,2,3-tricarboxylate = 2-methyl-cis-aconitate + H2O [RHEA:17941]

Sub-pathway: succinate from succinyl-CoA (ligase route)
Step 1 of 1: succinate--CoA ligase (ADP-forming) (EC 6.2.1.5); succinate--CoA ligase (GDP-forming) (EC 6.2.1.4). Genes: sucD (A6A40_00800, A0A160JD22)
  succinate + ATP + CoA = succinyl-CoA + ADP + phosphate [RHEA:17661]
  GTP + succinate + CoA = succinyl-CoA + GDP + phosphate [RHEA:22120]
Step 1 of 1: succinate--CoA ligase (ADP-forming) (EC 6.2.1.5); succinate--CoA ligase (GDP-forming) (EC 6.2.1.4); malate--CoA ligase (EC 6.2.1.9). Genes: sucC (A6A40_00805, A0A160JD65)
  succinate + ATP + CoA = succinyl-CoA + ADP + phosphate [RHEA:17661]
  GTP + succinate + CoA = succinyl-CoA + GDP + phosphate [RHEA:22120]
  (S)-malate + ATP + CoA = (S)-malyl-CoA + ADP + phosphate [RHEA:26193]

Sub-pathway: fumarate from succinate (eukaryal route)
Step 1 of 1: succinate dehydrogenase (EC 1.3.5.1). Genes: A6A40_11220 (A0A160JHA1), A6A40_11215 (A0A160JHV8)
  a quinone + succinate = fumarate + a quinol [RHEA:40523]

Sub-pathway: (S)-malate from fumarate
Step 1 of 1: fumarate hydratase (EC 4.2.1.2). Genes: fumC (A6A40_06105, A0A160JF76)
  (S)-malate = fumarate + H2O [RHEA:12460]

Not placed at a step:
Other members. Genes: sdhD (A6A40_11225, A0A160JHE2)

Pathway: tricarboxylic acid cycle (carbohydrate metabolism) in Azospirillum humicireducens.
